Morganella morganii RB03
========================

Carbohydrate-active enzymes of this genome, by CAZy family (locus or protein name [GenBank protein]).
Taxonomy ID: 582
Lineage: cellular organisms; Bacteria; Pseudomonadati; Pseudomonadota; Gammaproteobacteria; Enterobacterales; Morganellaceae; Morganella
Glycoside Hydrolases (GH) in 19 proteins; GlycosylTransferases (GT) in 32 proteins; Carbohydrate Esterases (CE) in 3 proteins; Auxiliary Activitys (AA) in 1 proteins; Carbohydrate-Binding Modules (CBM) in 3 proteins

GH2
  WKC54_14905 (EbgA) [WYX85156.1]
GH3
  WKC54_02635 [WYX86488.1]
  WKC54_13295 (NagZ) [WYX84863.1]
GH23
  WKC54_07330 (MltF) [WYX87358.1]
  WKC54_04955 (MltC) [WYX86923.1]
  WKC54_11610 [WYX84547.1]
  WKC54_02890 (SltY) [WYX86535.1]
GH23+CBM50+CBM50
  WKC54_04595 (MltD) [WYX86857.1]
GH24
  WKC54_12770 [WYX84769.1]
  WKC54_09580 [WYX84170.1]
  WKC54_13680 [WYX84937.1]
  WKC54_08335 [WYX87548.1]
  WKC54_13045 [WYX84818.1]
GH73
  WKC54_07870 (FlgJ) [WYX87460.1]
GH102
  WKC54_03325 (MltA) [WYX86616.1]
GH103
  WKC54_09840 [WYX84218.1]
GHnc
  WKC54_17845 [WYX85704.1]
  WKC54_09400 [WYX84136.1]
  WKC54_13330 (MltG) [WYX84870.1]
GT2
  WKC54_08055 [WYX87496.1]
  WKC54_01145 [WYX86227.1]
  WKC54_11750 [WYX84575.1]
  WKC54_02465 [WYX86460.1]
  WKC54_01165 [WYX86231.1]
  WKC54_11545 (ArnC) [WYX84535.1]
GT4
  WKC54_01185 [WYX86235.1]
  WKC54_01180 [WYX86234.1]
  WKC54_08475 [WYX87572.1]
GT9
  WKC54_01195 (RfaC) [WYX86237.1]
  WKC54_01200 (RfaF) [WYX86238.1]
  WKC54_08600 [WYX87596.1]
  WKC54_01175 (RfaQ) [WYX86233.1]
GT19
  WKC54_03490 (LpxB) [WYX86648.1]
GT25
  WKC54_16835 (fragment) [WYX87869.1]
GT26
  WKC54_19140 (WecG) [WYX85942.1]
  WKC54_01265 (fragment) [WYX86250.1]
GT28
  WKC54_15350 (MurG) [WYX85235.1]
GT30
  WKC54_01170 (WaaA) [WYX86232.1]
GT51
  WKC54_16885 (MtgA) [WYX85523.1]
  WKC54_04445 (MrcB) [WYX86828.1]
  WKC54_00505 (MrcA) [WYX86107.1]
  WKC54_16740 (PbpC) [WYX85497.1]
  WKC54_07470 (PbpC) [WYX87386.1]
GT56
  WKC54_19150 [WYX85944.1]
GT83
  WKC54_11515 (ArnT) [WYX84530.1]
  WKC54_11530 (ArnT) [WYX84532.1]
GT101
  WKC54_01040 (fragment) [WYX86207.1]
GT119
  WKC54_15355 (FtsW) [WYX85236.1]
  WKC54_05505 (MrdB) [WYX87020.1]
GT120
  WKC54_19145 (WzyE) [WYX85943.1]
GT121
  WKC54_01150 [WYX86228.1]
CE9
  WKC54_15795 (NagA) [WYX85320.1]
  WKC54_05670 (NagA) [WYX87046.1]
CE11
  WKC54_15320 (LpxC) [WYX85229.1]
AA10
  WKC54_00695 [WYX86139.1]
CBM50
  WKC54_03650 (NlpD) [WYX86673.1]
  WKC54_09470 (MepM) [WYX87810.1]